# Streptomycin biosynthesis - Rhizobium ruizarguesonis
KEGG pathway rrg00521
Organism: Rhizobium ruizarguesonis (Prokaryotes > Bacteria > Alphaproteobacteria > Rhizobium)
Projected from a reference pathway through KEGG orthologs, so not all of it need apply to this organism.
Class: Metabolism > Biosynthesis of other secondary metabolites

Streptomycin is an aminocyclitol-aminoglycoside antibiotic produced by Streptomyces griseus. Streptomycin consists of aminocyclitol (streptidine), 6-deoxyhexose (streptose), and N-methyl-L-glucosamine moieties, which are formed by independent biosynthetic pathways. All of the moieties are derived from D-glucose. The streptidine moiety is synthesized via myo-inositol, which is then oxidized at C-1 and transaminated to give scyllo-inosamine. After phosphorylation, the compound is transamidinated by arginine. The same procedure is repeated at the C-3 position. The streptose moiety is made from D-glucose via a dTDP-glucose pathway. The exact biosynthetic route for the N-methyl-L-glucosamine moiety is unknown, though the biosynthetic gene cluster have been proposed.

## dTDP-L-Rha biosynthesis, Glc-1P => dTDP-L-Rha (module M00793, complete in this genome)
1. D-Glucose 1-phosphate => dTDP-glucose. dTTP + D-Glucose 1-phosphate <=> Diphosphate + dTDP-glucose (R02328, EC 2.7.7.24). Catalysed by glucose-1-phosphate thymidylyltransferase: rfbA (J3P73_09080).
2. dTDP-glucose => dTDP-4-oxo-6-deoxy-D-glucose. dTDP-glucose <=> dTDP-4-oxo-6-deoxy-D-glucose + H2O (R06513, EC 4.2.1.46). Catalysed by dTDP-glucose 4,6-dehydratase: rfbB (J3P73_09090).
3. dTDP-4-oxo-6-deoxy-D-glucose <=> dTDP-4-dehydro-beta-L-rhamnose (R06514, EC 5.1.3.13). Catalysed by dTDP-4-dehydrorhamnose 3,5-epimerase: rfbC (J3P73_01480), rfbC (J3P73_09095).
4. dTDP-4-dehydro-beta-L-rhamnose => dTDP-L-rhamnose. dTDP-L-rhamnose + NADP+ <=> dTDP-4-dehydro-beta-L-rhamnose + NADPH + H+ (R02777, EC 1.1.1.133). Catalysed by dTDP-4-dehydrorhamnose reductase: rfbD (J3P73_09085).

## Further reactions
- D-Glucose 1-phosphate <=> D-Glucose 6-phosphate (R08639, EC 5.4.2.2). Catalysed by phosphoglucomutase: J3P73_21290.
- 1D-myo-Inositol 3-phosphate => myo-Inositol. 1D-myo-Inositol 3-phosphate + H2O <=> myo-Inositol + Orthophosphate (R01187, EC 3.1.3.25). Catalysed by myo-inositol-1(or 4)-monophosphatase: J3P73_05150, J3P73_20785, J3P73_32705, J3P73_32870.
- myo-Inositol => 2,4,6/3,5-Pentahydroxycyclohexanone. myo-Inositol + NAD+ <=> 2,4,6/3,5-Pentahydroxycyclohexanone + NADH + H+ (R01183, EC 1.1.1.18). Catalysed by myo-inositol 2-dehydrogenase / D-chiro-inositol 1-dehydrogenase: iolG (J3P73_18640), iolG (J3P73_33095).
- D-Glucose => D-Glucose 6-phosphate. ATP + D-Glucose <=> ADP + D-Glucose 6-phosphate (R00299, EC 2.7.1.2). Catalysed by glucokinase: J3P73_01155; glucokinase: J3P73_24665.

## Compounds on the reference map, across all species
D-Glucose; D-Glucose 6-phosphate; D-Glucose 1-phosphate; myo-Inositol; Streptomycin; dTDP-4-dehydro-beta-L-rhamnose; 2,4,6/3,5-Pentahydroxycyclohexanone; dTDP-glucose; Streptidine 6-phosphate; Streptomycin 6-phosphate; 1-Amino-1-deoxy-scyllo-inositol; Dihydrostreptomycin 6-phosphate; 1-Amino-1-deoxy-scyllo-inositol 4-phosphate; 1-Guanidino-1-deoxy-scyllo-inositol 4-phosphate; 1D-1-Guanidino-3-amino-1,3-dideoxy-scyllo-inositol; dTDP-L-rhamnose; dTDP-L-dihydrostreptose; 1D-myo-Inositol 3-phosphate; 1-Guanidino-1-deoxy-scyllo-inositol; 1D-1-Guanidino-1-deoxy-3-dehydro-scyllo-inositol; O-(1->4)-alpha-L-Dihydrostreptosyl-streptidine 6-phosphate; NDP-N-methyl-L-glucosamine; N1-Amidinostreptamine 6-phosphate; dTDP-4-oxo-6-deoxy-D-glucose

## Modules complete in this genome
- dTDP-L-Rha biosynthesis, Glc-1P => dTDP-L-Rha (M00793)

## Related pathways
- Polyketide sugar unit biosynthesis
